Organism: Micromonospora parathelypteridis. Proteins placed by automatic annotation (unreviewed entries).

Sub-pathway: D-glyceraldehyde 3-phosphate and glycerone phosphate from D-glucose
Step 2 of 4: glucose-6-phosphate isomerase (EC 5.3.1.9). Genes: pgi (HNR20_000952, A0A840VI59)
  alpha-D-glucose 6-phosphate = beta-D-fructose 6-phosphate [RHEA:11816]
Step 3 of 4: diphosphate--fructose-6-phosphate 1-phosphotransferase (EC 2.7.1.90). Genes: pfp (HNR20_001150, A0A840VJ08)
  beta-D-fructose 6-phosphate + diphosphate = beta-D-fructose 1,6-bisphosphate + phosphate + H(+) [RHEA:13613]
Step 4 of 4: fructose-bisphosphate aldolase (EC 4.1.2.13). Genes: HNR20_002948 (A0A840VN19)
  beta-D-fructose 1,6-bisphosphate = D-glyceraldehyde 3-phosphate + dihydroxyacetone phosphate [RHEA:14729]

Sub-pathway: D-glyceraldehyde 3-phosphate from glycerone phosphate
Step 1 of 1: triose-phosphate isomerase (EC 5.3.1.1). Genes: tpiA (HNR20_000958, A0A840VHV3)
  D-glyceraldehyde 3-phosphate = dihydroxyacetone phosphate [RHEA:18585]

Sub-pathway: pyruvate from D-glyceraldehyde 3-phosphate
Step 2 of 5: phosphoglycerate kinase (EC 2.7.2.3). Genes: pgk (HNR20_000959, A0A840VR16)
  (2R)-3-phosphoglycerate + ATP = (2R)-3-phospho-glyceroyl phosphate + ADP [RHEA:14801]
Step 3 of 5: phosphoglycerate mutase (2,3-diphosphoglycerate-dependent) (EC 5.4.2.11); phosphoglycerate mutase (2,3-diphosphoglycerate-independent) (EC 5.4.2.12). Genes: gpmA (HNR20_002302, A0A840VM38)
  (2R)-2-phosphoglycerate = (2R)-3-phosphoglycerate [RHEA:15901]
Step 4 of 5: phosphopyruvate hydratase (EC 4.2.1.11). Genes: eno (HNR20_003635, A0A840W2W8), eno (HNR20_005595, A0A840W8N8)
  (2R)-2-phosphoglycerate = phosphoenolpyruvate + H2O [RHEA:10164]
Step 5 of 5: pyruvate kinase (EC 2.7.1.40). Genes: HNR20_001023 (A0A840VU19)
  pyruvate + ATP = phosphoenolpyruvate + ADP + H(+) [RHEA:18157]

Pathway: glycolysis (carbohydrate degradation) in Micromonospora parathelypteridis.
